# Carbohydrate metabolism > sucrose metabolism > biosynthesis > cytosolic UDP-glucose pyrophosphorylase

Organism: Schrenkiella parvula
Source: MapMan bin assignment (PLAZA 5.0)

Genes assigned to this bin (2):
- Sp3g02280
- Sp6g26920

Identifier: 3.1.2.6
Parent bin: Carbohydrate metabolism > sucrose metabolism > biosynthesis
